# Glycerolipid metabolism - Nonlabens sp. MB-3u-79
KEGG pathway nob00561
Organism: Nonlabens sp. MB-3u-79 (Prokaryotes > Bacteria > Bacteroidota > Nonlabens)
Genes are placed on KEGG's reference pathway by orthology. The organism may not use every step.
Class: Metabolism > Lipid metabolism

Reactions:
  1-Acyl-sn-glycerol 3-phosphate => Phosphatidate. Phosphatidate + CoA <=> 1-Acyl-sn-glycerol 3-phosphate + Acyl-CoA (R02241, EC 2.3.1.51). Catalysed by 1-acyl-sn-glycerol-3-phosphate acyltransferase: CW736_03505, CW736_04095.
  1,2-Diacyl-sn-glycerol => Phosphatidate. ATP + 1,2-Diacyl-sn-glycerol <=> ADP + Phosphatidate (R02240, EC 2.7.1.107). Catalysed by diacylglycerol kinase (ATP): CW736_09370; diacylglycerol kinase (ATP): CW736_04285.
  D-Glyceraldehyde <=> D-Glycerate. D-Glyceraldehyde + NAD+ + H2O <=> D-Glycerate + NADH + H+ (R01752, EC 1.2.1.3). Catalysed by aldehyde dehydrogenase (NAD+): CW736_10690.
  Glycerol <=> D-Glyceraldehyde. Glycerol + NADP+ <=> D-Glyceraldehyde + NADPH + H+ (R01041, EC 1.1.1.2). Catalysed by alcohol dehydrogenase (NADP+): CW736_01080; alcohol dehydrogenase (NADP+): CW736_12300.
